Path2Models BMID000000142685: Glycerolipid metabolism
Organism: Exiguobacterium antarcticum (strain B7)
11 reactions and 12 genes.
The model assigns no subsystems; reactions are grouped by the KEGG pathway of their KEGG reaction, so a group may be only a fragment of its pathway. Arrows are two-way because the pipeline did not curate directions.

1. ATP:(R)-glycerate 3-phosphotransferase (MNXR2756_i), EC 2.7.1.31
   H(+) + 3-phospho-D-glycerate + ADP <-> D-glycerate + ATP  (intracellular)
   Genes: Eab7_2398

2. ATP:glycerone phosphotransferase (MNXR1537_i), EC 2.7.1.29
   H(+) + ADP + glycerone phosphate <-> ATP + glycerone  (intracellular)
   Genes: Eab7_1060 or Eab7_1061

3. glycerol:NAD+ 2-oxidoreductase (MNXR2755_i), EC 1.1.1.1, 1.1.1.14, 1.1.1.287, 1.1.1.6, 1.1.99.22
   H(+) + NADH(2-) + glycerone <-> NAD(+) + alditol  (intracellular)
   Genes: Eab7_1137

4. ATP:glycerol 3-phosphotransferase (MNXR2771_i), EC 2.7.1.30
   H(+) + sn-glycerol 3-phosphate(2-) + ADP <-> ATP + alditol  (intracellular)
   Genes: Eab7_0688 or Eab7_1063

5. glycerol:NADP+ 2-oxidoreductase (glycerone-forming) (MNXR6857_i), EC 1.1.1.-, 1.1.1.156
   H(+) + glycerone + NADPH <-> NADP(+) + alditol  (intracellular)
   Genes: Eab7_1137

6. sn-glycerol-3-phosphate phosphohydrolase (MNXR2452_i), EC 3.1.3.21
   H2O + sn-glycerol 3-phosphate(2-) <-> alditol + phosphate  (intracellular)
   Genes: Eab7_0688 or Eab7_1063

7. Digalactosyl-diacylglycerol galactohydrolase (MNXR36039_i), EC 3.2.1.22
   3-[alpha-D-galactosyl-(1->6)-beta-D-galactosyl]-1,2-diacyl-sn-glycerol + H2O <-> D-galactopyranose + 1,2-diacyl-3-beta-D-galactosyl-sn-glycerol  (intracellular)
   Genes: Eab7_0351

8. acyl-CoA:1-acyl-sn-glycerol-3-phosphate 2-O-acyltransferase (MNXR7806_i), EC 2.3.1.51
   a 1,2-diacylglycerol-3-phosphate + CoA <-> 1-acyl-sn-glycerol 3-phosphate + acyl-CoA  (intracellular)
   Genes: Eab7_0588 or Eab7_1657

9. acyl-CoA:sn-glycerol-3-phosphate 1-O-acyltransferase (MNXR6027_i), EC 2.3.1.15
   CoA + 1-acyl-sn-glycerol 3-phosphate <-> acyl-CoA + sn-glycerol 3-phosphate(2-)  (intracellular)
   Genes: Eab7_1111 or Eab7_1761

10. ATP:1,2-diacylglycerol 3-phosphotransferase (MNXR1417_i), EC 2.7.1.107
   H(+) + a 1,2-diacylglycerol-3-phosphate + ADP <-> ATP + 1,2-diacyl-sn-glycerol  (intracellular)
   Genes: Eab7_0795

11. 1,2-diacyl-sn-glycerol 3-phosphate phosphohydrolase (MNXR4097_i), EC 3.1.3.4, 3.1.3.81
   1,2-diacyl-sn-glycerol + phosphate <-> a 1,2-diacylglycerol-3-phosphate + H2O  (intracellular)
   Genes: Eab7_0795